One subsystem of Gut microbiome atlas model msp_0069, a genome-scale metabolic model of Bacteroides vulgatus (metagenomic species pangenome msp_0069): 3 reactions.
The model file names no subsystems; reactions are grouped by the subsystem or pathway that their identifiers have in BiGG, VMH, KEGG or MetaCyc, so a group may be only a fragment of its pathway.

- 2 NADPH + 2 H+ + Trinitrotoluene => H2O + 2 NADP + 4-Hydroxylamino-2,6-dinitrotoluene in the cytosol. rxn07804 (EC 1.-.-.-), no gene assigned.
- 2 NADH + 2 H+ + Trinitrotoluene => H2O + 2 NAD + 4-Hydroxylamino-2,6-dinitrotoluene in the cytosol. rxn07807 (EC 1.-.-.-), no gene assigned.
- 2 NADH + 2 H+ + Trinitrotoluene <=> H2O + 2 NAD + 2-Hydroxylamino-4,6-dinitrotoluene in the cytosol. rxn07832 (EC 1.-.-.-), no gene assigned.

Subsystem: Nitrotoluene degradation